Aminobenzoate degradation in Drosophila simulans
Subsystem of Path2Models BMID000000140272, a genome-scale metabolic model of Drosophila simulans. It holds 1 reaction and 2 genes.
The model assigns no subsystems; reactions are grouped by the KEGG pathway of their KEGG reaction, so a group may be only a fragment of its pathway. Arrows are two-way because the pipeline did not curate directions.

1. (S)-3-Hydroxybutanoyl-CoA hydro-lyase (MNXR1863_i), EC 4.2.1.-, 4.2.1.116, 4.2.1.17, 4.2.1.55
   H2O + crotonoyl-CoA(4-) <-> (S)-3-hydroxybutanoyl-CoA(4-)  (intracellular)
   Genes: Dsim_GD22351 or Dsim_GD25738

Genes: Dsim_GD22351, Dsim_GD25738